KBase model GCF_000014245.1: Glycerophospholipid metabolism
Organism: Chelativorans sp. BNC1
91 reactions and 18 genes.
The model file names no subsystems; reactions are grouped by the subsystem or pathway that their identifiers have in BiGG, VMH, KEGG or MetaCyc, so a group may be only a fragment of its pathway.

reaction | equation | compartment | EC | gene rule | PMID
Lysophospholipase L1 (2-acylglycerophosphoethanolamine, n-C16:1) (periplasm) | H2O + 1-Acyl-sn-glycero-3-phosphoethanolamine hexadec-9-enoyl ⇌ H+ + Glycerophosphoethanolamine + hexadecenoate | cytosol | 3.1.1.5 | (MESO_RS08980 and MESO_RS12085 and MESO_RS22960) or MESO_RS15675 | -
Lysophospholipase L2 (2-acylglycerophosphoethanolamine, n-C12:0) | H2O + 2-Acyl-sn-glycero-3-phosphoethanolamine dodecanoyl ⇌ H+ + Glycerophosphoethanolamine + ddca | cytosol | 3.1.1.5 | (MESO_RS08980 and MESO_RS12085 and MESO_RS22960) or MESO_RS15675 | -
Lysophospholipase L1 (2-acylglycerophosphoethanolamine, n-C18:1) (periplasm) | H2O + L-2-Lysophosphatidylethanolamine ⇌ H+ + Glycerophosphoethanolamine + octadecenoate | cytosol | 3.1.1.5 | (MESO_RS08980 and MESO_RS12085 and MESO_RS22960) or MESO_RS15675 | -
Lysophospholipase L2 (2-acylglycerophosphoethanolamine, n-C16:0) | H2O + 2-Acyl-sn-glycero-3-phosphoethanolamine (n-C16:0) ⇌ H+ + Palmitate + Glycerophosphoethanolamine | cytosol | 3.1.1.5 | (MESO_RS08980 and MESO_RS12085 and MESO_RS22960) or MESO_RS15675 | -
Lysophospholipase L1 (2-acylglycerophosphotidate, n-C16:0) (periplasm) | H2O + 1-hexadecanoyl-sn-glycerol 3-phosphate ⇌ 2 H+ + Glycerol-3-phosphate + Palmitate | cytosol | 3.1.1.5 | (MESO_RS08980 and MESO_RS12085 and MESO_RS22960) or MESO_RS15675 | -
Lysophospholipase L2 (2-acylglycerophosphotidate, n-C12:0) | H2O + 2-dodecanoyl-sn-glycerol 3-phosphate ⇌ 2 H+ + Glycerol-3-phosphate + ddca | cytosol | 3.1.1.5 | (MESO_RS08980 and MESO_RS12085 and MESO_RS22960) or MESO_RS15675 | -
Lysophospholipase L1 (2-acylglycerophosphotidate, n-C12:0) (periplasm) | H2O + 1-dodecanoyl-sn-glycerol 3-phosphate ⇌ H+ + Glycerol-3-phosphate + ddca | cytosol | 3.1.1.5 | (MESO_RS08980 and MESO_RS12085 and MESO_RS22960) or MESO_RS15675 | -
Lysophospholipase L2 (2-acylglycerophosphotidate, n-C18:1) | H2O + 2-octadec-11-enoyl-sn-glycerol 3-phosphate ⇌ 2 H+ + Glycerol-3-phosphate + octadecenoate | cytosol | 3.1.1.5 | (MESO_RS08980 and MESO_RS12085 and MESO_RS22960) or MESO_RS15675 | -
Lysophospholipase L1 (2-acylglycerophosphotidate, n-C18:1) (periplasm) | H2O + 1-octadec-11-enoyl-sn-glycerol 3-phosphate ⇌ 2 H+ + Glycerol-3-phosphate + octadecenoate | cytosol | 3.1.1.5 | (MESO_RS08980 and MESO_RS12085 and MESO_RS22960) or MESO_RS15675 | -
sn-Glycerol-3-phosphate:NADP+ 2-oxidoreductase | NADP + Glycerol-3-phosphate ⇌ NADPH + H+ + Glycerone-phosphate | cytosol | 1.1.1.94 | MESO_RS18005 | -
sn-Glycerol-3-phosphate:NAD+ 2-oxidoreductase | NAD + Glycerol-3-phosphate ⇌ NADH + H+ + Glycerone-phosphate | cytosol | 1.1.1.8, 1.1.1.94 | MESO_RS18005 | -
sn-Glycerol-3-phosphate:(acceptor) 2-oxidoreductase | FAD + H+ + Glycerol-3-phosphate ⇌ Glycerone-phosphate + FADH2 | cytosol | 1.1.5.3, 1.1.99.5 | MESO_RS09825 | -
glycerol-3-phosphate acyltransferase (C18:0) | H+ + Glycerol-3-phosphate + Octadecanoyl-ACP → ACP + 1-octadecanoyl-sn-glycerol 3-phosphate | cytosol | 2.3.1.15 | MESO_RS08640 and MESO_RS07495 | -
Lysophospholipase L1 (2-acylglycerophosphotidate, n-C18:0) (periplasm) | H2O + 1-octadecanoyl-sn-glycerol 3-phosphate ⇌ H+ + Glycerol-3-phosphate + ocdca | cytosol | 3.1.1.5 | (MESO_RS08980 and MESO_RS12085 and MESO_RS22960) or MESO_RS15675 | -
Phosphatidylglycerol synthase (n-C16:0) | Glycerol-3-phosphate + CDP-1,2-dihexadecanoylglycerol ⇌ CMP + Phosphatidylglycerophosphate dihexadecanoyl | cytosol | 2.7.8.5 | MESO_RS11715 and MESO_RS11770 | -
Phosphatidylglycerol synthase (n-C18:1) | Glycerol-3-phosphate + CDP-1,2-dioctadec-11-enoylglycerol ⇌ CMP + Phosphatidylglycerophosphate dioctadec-11-enoyl | cytosol | 2.7.8.5 | MESO_RS11715 and MESO_RS11770 | -
Lysophospholipase L2 (2-acylglycerophosphotidate, n-C18:0) | H2O + 2-octadecanoyl-sn-glycerol 3-phosphate ⇌ 2 H+ + Glycerol-3-phosphate + ocdca | cytosol | 3.1.1.5 | (MESO_RS08980 and MESO_RS12085 and MESO_RS22960) or MESO_RS15675 | -
Lysophospholipase L2 (2-acylglycerophosphotidate, n-C16:1) | H2O + 2-hexadec-9-enoyl-sn-glycerol 3-phosphate ⇌ 2 H+ + Glycerol-3-phosphate + hexadecenoate | cytosol | 3.1.1.5 | (MESO_RS08980 and MESO_RS12085 and MESO_RS22960) or MESO_RS15675 | -
glycerol-3-phosphate acyltransferase (C12:0) | Glycerol-3-phosphate + Dodecanoyl-ACP → ACP + 1-dodecanoyl-sn-glycerol 3-phosphate | cytosol | 2.3.1.15 | MESO_RS08640 and MESO_RS07495 | -
1-tetradecanoyl-sn-glycerol 3-phosphate O-acyltransferase (n-C12:0) | H+ + Dodecanoyl-ACP + 1-dodecanoyl-sn-glycerol 3-phosphate → ACP + 1,2-didodecanoyl-sn-glycerol 3-phosphate | cytosol | 2.3.1.51 | MESO_RS17420 and MESO_RS06650 and MESO_RS21600 | -
CDP-diacylglycerol synthetase (n-C12:0) | CTP + 1,2-didodecanoyl-sn-glycerol 3-phosphate ⇌ PPi + H+ + CDP-1,2-didodecanoylglycerol | cytosol | 2.7.7.41 | MESO_RS08785 | -
Phosphatidylserine syntase (n-C12:0) | L-Serine + CDP-1,2-didodecanoylglycerol → CMP + 2 H+ + phosphatidylserine didodecanoyl | cytosol | 2.7.8.8 | MESO_RS06645 | -
Phosphatidylserine decarboxylase (n-C12:0) | 2 H+ + phosphatidylserine didodecanoyl ⇌ CO2 + phosphatidylethanolamine didodecanoyl | cytosol | 4.1.1.65 | MESO_RS06640 | -
Phosphatidylglycerol synthase (n-C12:0) | Glycerol-3-phosphate + CDP-1,2-didodecanoylglycerol ⇌ CMP + Phosphatidylglycerophosphate didodecanoyl | cytosol | 2.7.8.5 | MESO_RS11715 and MESO_RS11770 | -
Phosphatidylglycerol synthase (n-C18:0) | Glycerol-3-phosphate + CDP-1,2-dioctadecanoylglycerol ⇌ CMP + Phosphatidylglycerophosphate dioctadecanoyl | cytosol | 2.7.8.5 | MESO_RS11715 and MESO_RS11770 | -
phosphatidylglycerol phosphate phosphatase (n-C18:0) | H2O + Phosphatidylglycerophosphate dioctadecanoyl → Phosphate + H+ + Phosphatidylglycerol dioctadecanoyl | cytosol | 3.1.3.27 | - | -
Lysophospholipase L2 (2-acylglycerophosphotidate, n-C16:0) | H2O + 2-hexadecanoyl-sn-glycerol 3-phosphate ⇌ 2 H+ + Glycerol-3-phosphate + Palmitate | cytosol | 3.1.1.5 | (MESO_RS08980 and MESO_RS12085 and MESO_RS22960) or MESO_RS15675 | -
glycerol-3-phosphate acyltransferase (C14:0) | Glycerol-3-phosphate + Myristoyl-ACP → ACP + 1-tetradecanoyl-sn-glycerol 3-phosphate | cytosol | 2.3.1.15 | MESO_RS08640 and MESO_RS07495 | -
1-tetradecanoyl-sn-glycerol 3-phosphate O-acyltransferase (n-C14:0) | H+ + Myristoyl-ACP + 1-tetradecanoyl-sn-glycerol 3-phosphate → ACP + 1,2-ditetradecanoyl-sn-glycerol 3-phosphate | cytosol | 2.3.1.51 | MESO_RS17420 and MESO_RS06650 and MESO_RS21600 | -
CDP-diacylglycerol synthetase (n-C14:0) | CTP + 1,2-ditetradecanoyl-sn-glycerol 3-phosphate ⇌ PPi + H+ + CDP-1,2-ditetradecanoylglycerol | cytosol | 2.7.7.41 | MESO_RS08785 | -
Phosphatidylserine syntase (n-C14:0) | L-Serine + CDP-1,2-ditetradecanoylglycerol → CMP + 2 H+ + phosphatidylserine ditetradecanoyl | cytosol | 2.7.8.8 | MESO_RS06645 | -
Phosphatidylserine decarboxylase (n-C14:0) | 2 H+ + phosphatidylserine ditetradecanoyl ⇌ CO2 + phosphatidylethanolamine ditetradecanoyl | cytosol | 4.1.1.65 | MESO_RS06640 | -
Phosphatidylglycerol synthase (n-C14:0) | Glycerol-3-phosphate + CDP-1,2-ditetradecanoylglycerol ⇌ CMP + Phosphatidylglycerophosphate ditetradecanoyl | cytosol | 2.7.8.5 | MESO_RS11715 and MESO_RS11770 | -
Lysophospholipase L1 (2-acylglycerophosphotidate, n-C14:0) (periplasm) | H2O + 1-tetradecanoyl-sn-glycerol 3-phosphate ⇌ H+ + Glycerol-3-phosphate + Myristic acid | cytosol | 3.1.1.5 | (MESO_RS08980 and MESO_RS12085 and MESO_RS22960) or MESO_RS15675 | -
glycerol-3-phosphate acyltransferase (C18:1) | 2 H+ + Glycerol-3-phosphate + Octadecenoyl-ACP → ACP + 1-octadec-11-enoyl-sn-glycerol 3-phosphate | cytosol | 2.3.1.15 | MESO_RS08640 and MESO_RS07495 | -
1-octadec-7-enoyl-sn-glycerol 3-phosphate O-acyltransferase (n-C18:1) | H+ + Octadecenoyl-ACP + 1-octadec-11-enoyl-sn-glycerol 3-phosphate → ACP + 1,2-dioctadec-11-enoyl-sn-glycerol 3-phosphate | cytosol | 2.3.1.51 | MESO_RS17420 and MESO_RS06650 and MESO_RS21600 | -
CDP-diacylglycerol synthetase (n-C18:1) | CTP + 1,2-dioctadec-11-enoyl-sn-glycerol 3-phosphate ⇌ PPi + H+ + CDP-1,2-dioctadec-11-enoylglycerol | cytosol | 2.7.7.41 | MESO_RS08785 | -
Phosphatidylserine syntase (n-C18:1) | L-Serine + CDP-1,2-dioctadec-11-enoylglycerol → CMP + 2 H+ + phosphatidylserine dioctadec-11-enoyl | cytosol | 2.7.8.8 | MESO_RS06645 | -
Phosphatidylserine decarboxylase (n-C18:1) | 2 H+ + phosphatidylserine dioctadec-11-enoyl ⇌ CO2 + phosphatidylethanolamine dioctadec-11-enoyl | cytosol | 4.1.1.65 | MESO_RS06640 | -
Phosphatidylglycerol synthase (n-C14:1) | Glycerol-3-phosphate + CDP-1,2-ditetradec-7-enoylglycerol ⇌ CMP + Phosphatidylglycerophosphate ditetradec-7-enoyl | cytosol | 2.7.8.5 | MESO_RS11715 and MESO_RS11770 | -
Lysophospholipase L2 (2-acylglycerophosphotidate, n-C14:0) | H2O + 2-tetradecanoyl-sn-glycerol 3-phosphate ⇌ 2 H+ + Glycerol-3-phosphate + Myristic acid | cytosol | 3.1.1.5 | (MESO_RS08980 and MESO_RS12085 and MESO_RS22960) or MESO_RS15675 | -
glycerol-3-phosphate acyltransferase (C14:1) | 2 H+ + Glycerol-3-phosphate + Tetradecenoyl-ACP → ACP + 1-tetradec-7-enoyl-sn-glycerol 3-phosphate | cytosol | 2.3.1.15 | MESO_RS08640 and MESO_RS07495 | -
Lysophospholipase L1 (2-acylglycerophosphotidate, n-C14:1) (periplasm) | H2O + 1-tetradec-7-enoyl-sn-glycerol 3-phosphate → 2 H+ + Glycerol-3-phosphate + tetradecenoate | cytosol | 3.1.1.5 | (MESO_RS08980 and MESO_RS12085 and MESO_RS22960) or MESO_RS15675 | -
glycerol-3-phosphate acyltransferase (C16:1) | 2 H+ + Glycerol-3-phosphate + Hexadecenoyl-ACP → ACP + 1-hexadec-9-enoyl-sn-glycerol 3-phosphate | cytosol | 2.3.1.15 | MESO_RS08640 and MESO_RS07495 | -
1-hexadec-7-enoyl-sn-glycerol 3-phosphate O-acyltransferase (n-C16:1) | H+ + Hexadecenoyl-ACP + 1-hexadec-9-enoyl-sn-glycerol 3-phosphate → ACP + 1,2-dihexadec-9-enoyl-sn-glycerol 3-phosphate | cytosol | 2.3.1.51 | MESO_RS17420 and MESO_RS21600 and MESO_RS06650 | -
CDP-diacylglycerol synthetase (n-C16:1) | CTP + 1,2-dihexadec-9-enoyl-sn-glycerol 3-phosphate ⇌ PPi + H+ + CDP-1,2-dihexadec-9-enoylglycerol | cytosol | 2.7.7.41 | MESO_RS08785 | -
Phosphatidylserine syntase (n-C16:1) | L-Serine + CDP-1,2-dihexadec-9-enoylglycerol → CMP + 2 H+ + phosphatidylserine dihexadec-9-enoyl | cytosol | 2.7.8.8 | MESO_RS06645 | -
Phosphatidylserine decarboxylase (n-C16:1) | 2 H+ + phosphatidylserine dihexadec-9-enoyl ⇌ CO2 + phosphatidylethanolamine dihexadec-9enoyl | cytosol | 4.1.1.65 | MESO_RS06640 | -
Phosphatidylglycerol synthase (n-C16:1) | Glycerol-3-phosphate + CDP-1,2-dihexadec-9-enoylglycerol ⇌ CMP + Phosphatidylglycerophosphate dihexadec-9-enoyl | cytosol | 2.7.8.5 | MESO_RS11715 and MESO_RS11770 | -
Lysophospholipase L1 (2-acylglycerophosphotidate, n-C16:1) (periplasm) | H2O + 1-hexadec-9-enoyl-sn-glycerol 3-phosphate ⇌ 2 H+ + Glycerol-3-phosphate + hexadecenoate | cytosol | 3.1.1.5 | (MESO_RS08980 and MESO_RS12085 and MESO_RS22960) or MESO_RS15675 | -
glycerol-3-phosphate acyltransferase (C16:0) | 2 H+ + Glycerol-3-phosphate + Palmitoyl-ACP → ACP + 1-hexadecanoyl-sn-glycerol 3-phosphate | cytosol | 2.3.1.15 | MESO_RS08640 and MESO_RS07495 | -
1-hexadecanoyl-sn-glycerol 3-phosphate O-acyltransferase (n-C16:0) | H+ + Palmitoyl-ACP + 1-hexadecanoyl-sn-glycerol 3-phosphate → ACP + 1,2-dihexadecanoyl-sn-glycerol 3-phosphate | cytosol | 2.3.1.51 | MESO_RS17420 and MESO_RS06650 and MESO_RS21600 | -
CDP-diacylglycerol synthetase (n-C16:0) | CTP + 1,2-dihexadecanoyl-sn-glycerol 3-phosphate ⇌ PPi + H+ + CDP-1,2-dihexadecanoylglycerol | cytosol | 2.7.7.41 | MESO_RS08785 | -
Phosphatidylserine syntase (n-C16:0) | L-Serine + CDP-1,2-dihexadecanoylglycerol → CMP + 2 H+ + phosphatidylserine dihexadecanoyl | cytosol | 2.7.8.8 | MESO_RS06645 | -
Phosphatidylserine decarboxylase (n-C16:0) | 2 H+ + phosphatidylserine dihexadecanoyl ⇌ CO2 + phosphatidylethanolamine dihexadecanoyl | cytosol | 4.1.1.65 | MESO_RS06640 | -
Lysophospholipase L1 (2-acylglycerophosphoglycerol, n-C16:1) (periplasm) | H2O + 1-Acyl-sn-glycero-3-phosphoglycerol hexadec-9-enoyl ⇌ H+ + Glycerophosphoglycerol + hexadecenoate | cytosol | 3.1.1.5 | (MESO_RS08980 and MESO_RS12085 and MESO_RS22960) or MESO_RS15675 | -
Glycerophosphodiester phosphodiesterase (Glycerophosphoglycerol) | H2O + Glycerophosphoglycerol → H+ + Glycerol-3-phosphate + Glycerol | cytosol | 3.1.4.46 | MESO_RS08745 and MESO_RS06730 | -
Lysophospholipase L2 (2-acylglycerophosphoglycerol, n-C12:0) | H2O + 2-Acyl-sn-glycero-3-phosphoglycerol dodecanoyl ⇌ H+ + ddca + Glycerophosphoglycerol | cytosol | 3.1.1.5 | (MESO_RS08980 and MESO_RS12085 and MESO_RS22960) or MESO_RS15675 | -
Lysophospholipase L1 (2-acylglycerophosphoethanolamine, n-C12:0) (periplasm) | H2O + 1-Acyl-sn-glycero-3-phosphoethanolamine dodecanoyl ⇌ H+ + Glycerophosphoethanolamine + ddca | cytosol | 3.1.1.5 | (MESO_RS08980 and MESO_RS12085 and MESO_RS22960) or MESO_RS15675 | -
Lysophospholipase L2 (2-acylglycerophosphoethanolamine, n-C18:1) | H2O + 2-Acyl-sn-glycero-3-phosphoethanolamine octadec-11-enoyl ⇌ H+ + Glycerophosphoethanolamine + octadecenoate | cytosol | 3.1.1.5 | (MESO_RS08980 and MESO_RS12085 and MESO_RS22960) or MESO_RS15675 | -
Lysophospholipase L2 (2-acylglycerophosphoethanolamine, n-C14:0) | H2O + 2-Acyl-sn-glycero-3-phosphoethanolamine tetradecanoyl ⇌ H+ + Glycerophosphoethanolamine + Myristic acid | cytosol | 3.1.1.5 | (MESO_RS08980 and MESO_RS12085 and MESO_RS22960) or MESO_RS15675 | -
Lysophospholipase L2 (2-acylglycerophosphoethanolamine, n-C18:0) | H2O + 2-Acyl-sn-glycero-3-phosphoethanolamine (n-C18:0) ⇌ H+ + Glycerophosphoethanolamine + ocdca | cytosol | 3.1.1.5 | (MESO_RS08980 and MESO_RS12085 and MESO_RS22960) or MESO_RS15675 | -
Lysophospholipase L1 (2-acylglycerophosphoethanolamine, n-C14:0) (periplasm) | H2O + 1-Acyl-sn-glycero-3-phosphoethanolamine tetradecanoyl ⇌ H+ + Glycerophosphoethanolamine + Myristic acid | cytosol | 3.1.1.5 | (MESO_RS08980 and MESO_RS12085 and MESO_RS22960) or MESO_RS15675 | -
sn-Glycero-3-phosphoethanolamine glycerophosphohydrolase | H2O + Glycerophosphoethanolamine → H+ + Glycerol-3-phosphate + Aminoethanol | cytosol | 3.1.4.2, 3.1.4.46 | MESO_RS06730 and MESO_RS08745 | -
Lysophospholipase L1 (2-acylglycerophosphoethanolamine, n-C16:0) (periplasm) | H2O + 1-Acyl-sn-glycero-3-phosphoethanolamine hexadecanoyl ⇌ H+ + Palmitate + Glycerophosphoethanolamine | cytosol | 3.1.1.5 | (MESO_RS08980 and MESO_RS12085 and MESO_RS22960) or MESO_RS15675 | -
Lysophospholipase L1 (2-acylglycerophosphoglycerol, n-C16:0) (periplasm) | H2O + 1-Acyl-sn-glycero-3-phosphoglycerol hexadecanoyl ⇌ H+ + Palmitate + Glycerophosphoglycerol | cytosol | 3.1.1.5 | (MESO_RS08980 and MESO_RS12085 and MESO_RS22960) or MESO_RS15675 | -
Lysophospholipase L2 (2-acylglycerophosphoglycerol, n-C16:0) | H2O + 2-Acyl-sn-glycero-3-phosphoglycerol hexadecanoyl ⇌ H+ + Palmitate + Glycerophosphoglycerol | cytosol | 3.1.1.5 | (MESO_RS08980 and MESO_RS12085 and MESO_RS22960) or MESO_RS15675 | -
Lysophospholipase L1 (2-acylglycerophosphoglycerol, n-C18:0) (periplasm) | H2O + 1-Acyl-sn-glycero-3-phosphoglycerol octadecanoyl ⇌ H+ + ocdca + Glycerophosphoglycerol | cytosol | 3.1.1.5 | (MESO_RS08980 and MESO_RS12085 and MESO_RS22960) or MESO_RS15675 | -
Lysophospholipase L2 (2-acylglycerophosphoglycerol, n-C18:0) | H2O + 2-Acyl-sn-glycero-3-phosphoglycerol octadecanoyl ⇌ H+ + ocdca + Glycerophosphoglycerol | cytosol | 3.1.1.5 | (MESO_RS08980 and MESO_RS12085 and MESO_RS22960) or MESO_RS15675 | -
Lysophospholipase L1 (2-acylglycerophosphoglycerol, n-C14:1) (periplasm) | H2O + 1-Acyl-sn-glycero-3-phosphoglycerol tetradec-7-enoyl ⇌ H+ + Glycerophosphoglycerol + tetradecenoate | cytosol | 3.1.1.5 | (MESO_RS08980 and MESO_RS12085 and MESO_RS22960) or MESO_RS15675 | -
Lysophospholipase L2 (2-acylglycerophosphoglycerol, n-C14:0) | H2O + 2-Acyl-sn-glycero-3-phosphoglycerol tetradecanoyl ⇌ H+ + Glycerophosphoglycerol + Myristic acid | cytosol | 3.1.1.5 | (MESO_RS08980 and MESO_RS12085 and MESO_RS22960) or MESO_RS15675 | -
Lysophospholipase L2 (2-acylglycerophosphoglycerol, n-C18:1) | H2O + 2-Acyl-sn-glycero-3-phosphoglycerol octadec-11-enoyl ⇌ H+ + Glycerophosphoglycerol + octadecenoate | cytosol | 3.1.1.5 | (MESO_RS08980 and MESO_RS12085 and MESO_RS22960) or MESO_RS15675 | -
Lysophospholipase L1 (2-acylglycerophosphoglycerol, n-C12:0) (periplasm) | H2O + 1-Acyl-sn-glycero-3-phosphoglycerol dodecanoyl ⇌ H+ + ddca + Glycerophosphoglycerol | cytosol | 3.1.1.5 | (MESO_RS08980 and MESO_RS12085 and MESO_RS22960) or MESO_RS15675 | -
Lysophospholipase L1 (2-acylglycerophosphoglycerol, n-C14:0) (periplasm) | H2O + 1-Acyl-sn-glycero-3-phosphoglycerol tetradecanoyl ⇌ H+ + Glycerophosphoglycerol + Myristic acid | cytosol | 3.1.1.5 | (MESO_RS08980 and MESO_RS12085 and MESO_RS22960) or MESO_RS15675 | -
Lysophospholipase L1 (2-acylglycerophosphoglycerol, n-C18:1) (periplasm) | H2O + 1-Acyl-sn-glycero-3-phosphoglycerol octadec-11-enoyl ⇌ H+ + Glycerophosphoglycerol + octadecenoate | cytosol | 3.1.1.5 | (MESO_RS08980 and MESO_RS12085 and MESO_RS22960) or MESO_RS15675 | -
Lysophospholipase L2 (2-acylglycerophosphoglycerol, n-C16:1) | H2O + 2-Acyl-sn-glycero-3-phosphoglycerol hexadec-9-enoyl ⇌ H+ + Glycerophosphoglycerol + hexadecenoate | cytosol | 3.1.1.5 | (MESO_RS08980 and MESO_RS12085 and MESO_RS22960) or MESO_RS15675 | -
Lysophospholipase L2 (2-acylglycerophosphoethanolamine, n-C16:1) | H2O + 2-Acyl-sn-glycero-3-phosphoethanolamine hexadec-9-enoyl ⇌ H+ + Glycerophosphoethanolamine + hexadecenoate | cytosol | 3.1.1.5 | (MESO_RS08980 and MESO_RS12085 and MESO_RS22960) or MESO_RS15675 | -
Lysophospholipase L1 (2-acylglycerophosphoethanolamine, n-C14:1) (periplasm) | H2O + 1-Acyl-sn-glycero-3-phosphoethanolamine tetradec-7-enoyl ⇌ H+ + Glycerophosphoethanolamine + tetradecenoate | cytosol | 3.1.1.5 | (MESO_RS08980 and MESO_RS12085 and MESO_RS22960) or MESO_RS15675 | -
1-tetradec-7-enoyl-sn-glycerol 3-phosphate O-acyltransferase (n-C14:1) | H+ + Tetradecenoyl-ACP + 1-tetradec-7-enoyl-sn-glycerol 3-phosphate → ACP + 1,2-ditetradec-7-enoyl-sn-glycerol 3-phosphate | cytosol | 2.3.1.51 | MESO_RS17420 and MESO_RS06650 and MESO_RS21600 | -
CDP-diacylglycerol synthetase (n-C14:1) | CTP + 1,2-ditetradec-7-enoyl-sn-glycerol 3-phosphate ⇌ PPi + H+ + CDP-1,2-ditetradec-7-enoylglycerol | cytosol | 2.7.7.41 | MESO_RS08785 | -
Phosphatidylserine syntase (n-C14:1) | L-Serine + CDP-1,2-ditetradec-7-enoylglycerol → CMP + 2 H+ + phosphatidylserine ditetradec-7-enoyl | cytosol | 2.7.8.8 | MESO_RS06645 | -
Phosphatidylserine decarboxylase (n-C14:1) | 2 H+ + phosphatidylserine ditetradec-7-enoyl ⇌ CO2 + phosphatidylethanolamine ditetradec-7-enoyl | cytosol | 4.1.1.65 | MESO_RS06640 | -
1-octadecanoyl-sn-glycerol 3-phosphate O-acyltransferase (n-C18:0) | 2 H+ + Octadecanoyl-ACP + 1-octadecanoyl-sn-glycerol 3-phosphate → ACP + 1,2-dioctadecanoyl-sn-glycerol 3-phosphate | cytosol | 2.3.1.51 | MESO_RS17420 and MESO_RS21600 and MESO_RS06650 | -
CDP-diacylglycerol synthetase (n-C18:0) | CTP + 1,2-dioctadecanoyl-sn-glycerol 3-phosphate ⇌ PPi + H+ + CDP-1,2-dioctadecanoylglycerol | cytosol | 2.7.7.41 | MESO_RS08785 | -
Phosphatidylserine syntase (n-C18:0) | L-Serine + CDP-1,2-dioctadecanoylglycerol → CMP + 2 H+ + phosphatidylserine dioctadecanoyl | cytosol | 2.7.8.8 | MESO_RS06645 | -
Phosphatidylserine decarboxylase (n-C18:0) | 2 H+ + phosphatidylserine dioctadecanoyl ⇌ CO2 + phosphatidylethanolamine dioctadecanoyl | cytosol | 4.1.1.65 | MESO_RS06640 | -
sn-Glycero-3-phosphocholine glycerophosphohydrolase | H2O + Glycerophosphocholine → H+ + Glycerol-3-phosphate + Choline | cytosol | 3.1.4.2, 3.1.4.46 | MESO_RS08745 and MESO_RS06730 | -
Lysophospholipase L2 (2-acylglycerophosphoglycerol, n-C14:1) | H2O + 2-Acyl-sn-glycero-3-phosphoglycerol tetradec-7-enoyl → H+ + Glycerophosphoglycerol + tetradecenoate | cytosol | 3.1.1.5 | (MESO_RS08980 and MESO_RS12085 and MESO_RS22960) or MESO_RS15675 | -
Lysophospholipase L2 (2-acylglycerophosphoethanolamine, n-C14:1) | H2O + 2-Acyl-sn-glycero-3-phosphoethanolamine tetradec-7-enoyl → H+ + Glycerophosphoethanolamine + tetradecenoate | cytosol | 3.1.1.5 | (MESO_RS08980 and MESO_RS12085 and MESO_RS22960) or MESO_RS15675 | -
Lysophospholipase L1 (2-acylglycerophosphoethanolamine, n-C18:0) (periplasm) | H2O + H+ + L-2-Lysophosphatidylethanolamine → Glycerophosphoethanolamine + ocdca | cytosol | 3.1.1.5 | (MESO_RS08980 and MESO_RS12085 and MESO_RS22960) or MESO_RS15675 | -
Lysophospholipase L2 (2-acylglycerophosphotidate, n-C14:1) | H2O + 2-tetradec-7-enoyl-sn-glycerol 3-phosphate → 2 H+ + Glycerol-3-phosphate + tetradecenoate | cytosol | 3.1.1.5 | (MESO_RS08980 and MESO_RS12085 and MESO_RS22960) or MESO_RS15675 | -